# Phytohormone action > signalling peptides > NCRP (non-cysteine-rich-peptide) category > CIF-peptide activity > CIF/TWS1-peptide receptor (GSO)

Organism: Spirodela polyrhiza
Source: MapMan bin assignment (MapMan store resource 545)

Genes assigned to this bin (2):
- spipo14g0046300
- spipo19g0017200

Identifier: 11.10.1.4.3
Parent bin: Phytohormone action > signalling peptides > NCRP (non-cysteine-rich-peptide) category > CIF-peptide activity
